L-serine biosynthesis in Spirosoma montaniterrae

Class: Amino-acid biosynthesis. Proteins placed by automatic annotation (unreviewed entries).

Sub-pathway: L-serine from 3-phospho-D-glycerate
Step 1 of 3: phosphoglycerate dehydrogenase (EC 1.1.1.95); 2-oxoglutarate reductase (EC 1.1.1.399). Genes: AWR27_14570 (A0A1P9WYJ5)
  (2R)-3-phosphoglycerate + NAD(+) = 3-phosphooxypyruvate + NADH + H(+) [RHEA:12641]
  (R)-2-hydroxyglutarate + NAD(+) = 2-oxoglutarate + NADH + H(+) [RHEA:49612]
Step 2 of 3: phosphoserine transaminase (EC 2.6.1.52). Genes: AWR27_14575 (A0A1P9WYI6)
  O-phospho-L-serine + 2-oxoglutarate = 3-phosphooxypyruvate + L-glutamate [RHEA:14329]
  4-(phosphooxy)-L-threonine + 2-oxoglutarate = (R)-3-hydroxy-2-oxo-4-phosphooxybutanoate + L-glutamate [RHEA:16573]
